Pyridoxine 5'-phosphate biosynthesis in Christiangramia fulva

Class: Cofactor biosynthesis. Proteins placed by automatic annotation (unreviewed entries).

Sub-pathway: pyridoxine 5'-phosphate from D-erythrose 4-phosphate
Step 3 of 5: phosphoserine transaminase (EC 2.6.1.52). Genes: serC (C7S20_14845, A0A2R3Z875)
  O-phospho-L-serine + 2-oxoglutarate = 3-phosphooxypyruvate + L-glutamate [RHEA:14329]
  4-(phosphooxy)-L-threonine + 2-oxoglutarate = (R)-3-hydroxy-2-oxo-4-phosphooxybutanoate + L-glutamate [RHEA:16573]
Step 5 of 5: pyridoxine 5'-phosphate synthase (EC 2.6.99.2). Genes: pdxJ (C7S20_08740, A0A2R3Z4Z2)
  3-amino-2-oxopropyl phosphate + 1-deoxy-D-xylulose 5-phosphate = pyridoxine 5'-phosphate + phosphate + 2 H2O + H(+) [RHEA:15265]
